Protein biosynthesis > ribosome biogenesis > large ribosomal subunit (LSU) > LSU processome > pre-60S ribosomal subunit nuclear assembly > PES-BOP1-WDR12 (PeBoW) complex > component WDR12
Cardamine hirsuta, MapMan bin assignment (PLAZA 5.0)

Identifier: 17.1.2.2.1.10.3
Parent bin: Protein biosynthesis > ribosome biogenesis > large ribosomal subunit (LSU) > LSU processome > pre-60S ribosomal subunit nuclear assembly > PES-BOP1-WDR12 (PeBoW) complex

Genes assigned to this bin (1):
- CARHR197750
